5-phospho-alpha-D-ribose 1-diphosphate biosynthesis in Paracoccus halophilus

Class: Metabolic intermediate biosynthesis. Proteins placed by automatic annotation (unreviewed entries).

Sub-pathway: 5-phospho-alpha-D-ribose 1-diphosphate from D-ribose 5-phosphate (route I)
Step 1 of 1: ribose-phosphate diphosphokinase (EC 2.7.6.1). Genes: prs (IT41_01595, A0A099F792)
  D-ribose 5-phosphate + ATP = 5-phospho-alpha-D-ribose 1-diphosphate + AMP + H(+) [RHEA:15609]

Sub-pathway: 5-phospho-alpha-D-ribose 1-diphosphate from D-ribose 5-phosphate (route II)
Step 3 of 3: ribose 1,5-bisphosphate phosphokinase (EC 2.7.4.23). Genes: phnN (IT41_09205, A0A099F3R1)
  alpha-D-ribose 1,5-bisphosphate + ATP = 5-phospho-alpha-D-ribose 1-diphosphate + ADP [RHEA:20109]

Not placed at a step:
Member: phosphopentomutase (EC 5.4.2.7). Genes: deoB (IT41_09630, A0A099F2G5)
  2-deoxy-alpha-D-ribose 1-phosphate = 2-deoxy-D-ribose 5-phosphate [RHEA:27658]
  alpha-D-ribose 1-phosphate = D-ribose 5-phosphate [RHEA:18793]
